Organism: Solanum tuberosum
Source: MapMan bin assignment (PLAZA 5.0)

Genes assigned to this bin (2):
- PGSC0003DMG400008926
- LOC102596360 (eukaryotic translation initiation factor 3 subunit A-like)

MapMan bin: Protein biosynthesis > translation initiation > Pre-Initiation Complex (PIC) module > eIF3 mRNA-to-PIC binding complex > component eIF3a
Identifier: 17.4.1.3.1
Parent bin: Protein biosynthesis > translation initiation > Pre-Initiation Complex (PIC) module > eIF3 mRNA-to-PIC binding complex
